Organism: Lactobacillus xujianguonis. Proteins placed by automatic annotation (unreviewed entries).

Sub-pathway: menaquinol from 1,4-dihydroxy-2-naphthoate
Step 2 of 2: demethylmenaquinone methyltransferase (EC 2.1.1.163). Genes: ubiE (EJK17_04980, A0A437SVG4)
  a 2-demethylmenaquinol + S-adenosyl-L-methionine = a menaquinol + S-adenosyl-L-homocysteine + H(+) [RHEA:42640]

Not placed at a step:
Other members. Genes: EJK17_04990 (A0A437SVF8)

Pathway: menaquinone biosynthesis (quinol/quinone metabolism) in Lactobacillus xujianguonis.
